Organism: Lonicera japonica
Source: MapMan bin assignment (PLAZA 5.0)

Subgroup 1 (3):
Lj1A821G46, Lj1A821T47, Lj8A144T69

Trans-long-chain prenyl (2):
Lj9A714T21 Lj7A455G26

MapMan bin: Coenzyme metabolism > prenylquinone biosynthesis > solanesyl diphosphate synthase activities
Identifier: 7.8.2
Parent bin: Coenzyme metabolism > prenylquinone biosynthesis
Child terms with annotated genes: Coenzyme metabolism > prenylquinone biosynthesis > solanesyl diphosphate synthase activities > solanesyl diphosphate synthase (SPS1/2) (3); Coenzyme metabolism > prenylquinone biosynthesis > solanesyl diphosphate synthase activities > trans-long-chain prenyl diphosphate synthase (PPPS) (2)
